Organism: Snodgrassella alvi wkB2, genome GCF_000600005.1 (Betaproteobacteria); 7 of 16 orthologous groups of one pathway present.

- RpoA, DNA-directed RNA polymerase, alpha subunit/40 kD subunit (COG0202): SALWKB2_RS10770 (WP_025331686.1, 328 aa)
- RpoB, DNA-directed RNA polymerase, beta subunit/140 kD subunit (COG0085): SALWKB2_RS01330 (WP_025329898.1, 1393 aa)
- RpoC, DNA-directed RNA polymerase, beta' subunit/160 kD subunit (COG0086): SALWKB2_RS01335 (WP_025329899.1, 1391 aa)
- RpoD, DNA-directed RNA polymerase, sigma subunit (sigma70/sigma32) (COG0568): SALWKB2_RS07505 (WP_025331054.1, 651 aa), SALWKB2_RS10940 (WP_025331715.1, 282 aa)
- RpoE, DNA-directed RNA polymerase specialized sigma subunit, sigma24 family (COG1595): SALWKB2_RS06975 (WP_269146758.1, 158 aa), SALWKB2_RS07990 (WP_025331150.1, 198 aa)
- RpoN, DNA-directed RNA polymerase specialized sigma subunit, sigma54 homolog (COG1508): SALWKB2_RS08630 (WP_025331274.1, 458 aa)
- RpoZ, DNA-directed RNA polymerase, subunit K/omega (COG1758): SALWKB2_RS07480 (WP_025331049.1, 67 aa)
Not found in this genome: RpoE (COG3343), RpoEps (COG5503), RpoF (COG1460), FliA (COG1191), RPB5 (COG2012), RPB7 (COG1095), RPB9 (COG1594), RPB11 (COG1761), RPC10 (COG1996)

Pathway or system: RNA polymerase.
